AVPI1
Organism: Homo sapiens
Evidence: text mining, prediction, high-throughput screens or automatic expansion of pathway diagrams; not curated as such by hand
Identifier: Q5T686
Protein name: Arginine vasopressin-induced protein 1

Text-mined or predicted regulation:
1. Transcription factors without a cited paper, each regulates transcription of AVPI1: CEBPA [ARACNe-GTEx, PAZAR, DoRothEA confidence D]; CTCF, E2F4, FOS, HNF4A, MITF, STAT1 [PAZAR, DoRothEA confidence D]; E2F1, EGR1, TFAP2C [ENCODE-proximal, PAZAR, DoRothEA confidence D]; NR3C1, TFAP2A [ENCODE-proximal]; TEAD2, ZNF589, ZNF592 [ReMap, DoRothEA confidence D]